Pyridoxal 5'-phosphate salvage in Polynucleobacter campilacus

Class: Cofactor metabolism. Proteins placed by automatic annotation (unreviewed entries).

Sub-pathway: pyridoxal 5'-phosphate from pyridoxine 5'-phosphate
Step 1 of 1: pyridoxal 5'-phosphate synthase (EC 1.4.3.5). Genes: pdxH (CBI31_02110, A0A254PWZ4)
  pyridoxine 5'-phosphate + O2 = pyridoxal 5'-phosphate + H2O2 [RHEA:15149]
  pyridoxamine 5'-phosphate + O2 + H2O = pyridoxal 5'-phosphate + H2O2 + NH4(+) [RHEA:15817]
